DTDP-L-rhamnose biosynthesis in Propioniciclava sinopodophylli

Class: Carbohydrate biosynthesis. Proteins placed by automatic annotation (unreviewed entries).

Other members. Genes: ET989_00545 (A0A4Q9KHD1)
